Propanoate degradation in Desmospora activa DSM 45169

Class: Organic acid metabolism. Proteins placed by automatic annotation (unreviewed entries).

Member: methylisocitrate lyase (EC 4.1.3.30). Genes: C8J48_0504 (A0A2T4Z7T5)
  (2S,3R)-3-hydroxybutane-1,2,3-tricarboxylate = pyruvate + succinate [RHEA:16809]
